MapMan bin: Protein homeostasis > ubiquitin-proteasome system > ubiquitin-fold protein deconjugation > RUB deconjugation > COP9 signalosome complex > component CSN1
Species: Cucumis sativus L.
Database: MapMan bin assignment (PLAZA 5.0)
Identifier: 19.2.3.3.1.1
Parent bin: Protein homeostasis > ubiquitin-proteasome system > ubiquitin-fold protein deconjugation > RUB deconjugation > COP9 signalosome complex

Genes assigned to this bin (1):
- CsaV3_3G009220
